# Exopolysaccharide biosynthesis - Luteimonas granuli
KEGG pathway lug00543
Organism: Luteimonas granuli (Prokaryotes > Bacteria > other Gammaproteobacteria > Luteimonas)
Genes are placed on KEGG's reference pathway by orthology. The organism may not use every step.
Only part of this genome's gene assignments is listed here.
Class: Metabolism > Glycan biosynthesis and metabolism

Genes
* FPZ22_02675: serine acetyltransferase [K00640; EC 2.3.1.30]
